Clusters of the STRING functional association network
Organism: Babesia bovis
Each line gives the genes, then the name.

17.m07153, 17.m07456, 17.m07636, 17.m07864, 17.m07901, 17.m10686, 17.m10642, 17.m07979, 23.m05771, 23.m05735, 23.m06390, 23.m06225, 23.m05981, 18.m06014, 18.m06053, 18.m06101, BBOV_II003540, 18.m06322, 18.m06458, 18.m06523, 21.m03079, 21.m02863, 19.m02277, 19.m02191 -> DNA Double-Strand Break Repair, and Mismatch Repair
17.m07153, 17.m07456, 17.m07636, 17.m07864, 17.m07901, 17.m10686, 17.m10642, 17.m07979, 23.m05735, 23.m05981, 18.m06014, 18.m06053, 18.m06101, BBOV_II003540, 18.m06458, 21.m02863 -> DNA Double-Strand Break Repair, and 3-5 exonuclease domain
17.m07153, 17.m07456, 17.m07636, 17.m07864, 17.m07901, 18.m06014, 18.m06101, BBOV_II003540, 18.m06458, 21.m02863 -> Homologous DNA Pairing and Strand Exchange, and Mre11 complex
17.m07636, 17.m07864, 17.m07901, 18.m06101, BBOV_II003540 -> Mre11 complex, and DNA recombination and repair protein Rad51-like, C-terminal
23.m06225, 18.m06322, 21.m03079, 19.m02277, 19.m02191 -> Mismatched DNA binding
17.m07202, 17.m07727, BBOV_IV005700, 23.m05961, 18.m06224 -> Mixed, incl. Ribosomal Proteins L2, RNA binding domain, and Ribosomal protein L3, bacterial/organelle-type
17.m10552, 17.m07941, 17.m10652, 21.m02920, 21.m02955, 21.m03066 -> Mixed, incl. Meiosis I, and Nuclear transport factor 2
17.m07278, BBOV_III008870, 17.m07893, 23.m06324, 18.m06054, 18.m06134, 18.m06179, 18.m06308, 21.m02881, 21.m02901, 19.m02184, 19.m02090 -> Sister chromatid segregation, and Smc5-Smc6 complex
BBOV_III008870, 18.m06054, 21.m02881, 21.m02901, 19.m02090 -> Smc5-Smc6 complex
17.m10672, 17.m07453, 17.m07842, 18.m09948, 18.m06242, 21.m02748, 19.m02270, 19.m02352 -> DHHC palmitoyltransferase, and Protein palmitoylation
17.m07523, 23.m06108, 19.m02862, 19.m02342, 19.m02329 -> DNA-(apurinic or apyrimidinic site) endonuclease activity, and Demethylase activity
17.m07216, 17.m07217, 17.m07358, 17.m07360, 17.m07681, 17.m07827, 17.m07828, 17.m10628, 23.m06190, 23.m06308, 23.m06222, 18.m05992, 18.m06096, 18.m09988, 18.m06565, 18.m06592, 21.m03041, 19.m02080 -> Mixed, incl. RNA splicing, via endonucleolytic cleavage and ligation, and ATP transport
17.m07358, 17.m07360, 17.m07681, 17.m10628, 23.m06190, 23.m06308, 23.m06222, 18.m05992, 18.m09988, 18.m06565, 18.m06592, 21.m03041, 19.m02080 -> Mixed, incl. RNA splicing, via endonucleolytic cleavage and ligation, and ATP transport
17.m10628, 23.m06308, 23.m06222, 18.m05992, 18.m09988, 18.m06565, 18.m06592 -> Mixed, incl. ATP transport, and Serine aminopeptidase, S33
18.m06084, 18.m06269, 21.m03109, 19.m02091, 19.m02060, 16.m00781 -> B-Box-type zinc finger, and Transcription factor CBF/NF-Y/archaeal histone domain
17.m07076, 17.m07169, 17.m07239, 17.m07312, 17.m07620, 17.m07637, BBOV_III007780, 17.m07690, BBOV_III007950, 17.m07717, 17.m07840, 17.m07846, 17.m07944, 17.m08005, 23.m05761, BBOV_IV004560, 23.m06243, BBOV_IV005280, 23.m06426, 23.m06446, 23.m05858, 23.m06369, 23.m06492, 23.m06144, 23.m06017, 23.m06335, BBOV_IV010390, BBOV_IV010490, 18.m06002, 18.m06090, 18.m06098, 18.m06166, 18.m06204, 18.m06304, 18.m06421, 18.m06510, 18.m06571, 21.m03045, 21.m02735, 21.m03028, 19.m02398, 19.m02351, 19.m02170, 19.m02385, 19.m02257, BBOV_I000410, 16.m00773, BbLDH -> Carbon metabolism, and Metabolism of amino acids and derivatives
17.m07076, 17.m07239, 17.m07312, 17.m07637, BBOV_III007780, 17.m07690, BBOV_III007950, 17.m07717, 17.m07840, 17.m07846, 17.m07944, 17.m08005, 23.m05761, 23.m06243, BBOV_IV005280, 23.m06446, 23.m05858, 23.m06369, 23.m06492, 23.m06144, 23.m06017, 23.m06335, BBOV_IV010390, BBOV_IV010490, 18.m06002, 18.m06090, 18.m06098, 18.m06166, 18.m06204, 18.m06304, 18.m06421, 18.m06510, 18.m06571, 21.m03045, 21.m02735, 21.m03028, 19.m02351, 19.m02170, 19.m02385, BBOV_I000410, 16.m00773, BbLDH -> Carbon metabolism, and Glyoxylate metabolism and glycine degradation
17.m07239, 17.m07312, 17.m07637, BBOV_III007780, 17.m07690, BBOV_III007950, 17.m07717, 17.m08005, 23.m05761, 23.m06243, BBOV_IV005280, 23.m05858, 23.m06369, 23.m06492, 23.m06144, 23.m06017, 23.m06335, BBOV_IV010490, 18.m06002, 18.m06090, 18.m06098, 18.m06204, 18.m06304, 18.m06510, 18.m06571, 21.m03045, 21.m02735, 21.m03028, 19.m02351, 19.m02170, BBOV_I000410, 16.m00773, BbLDH -> Carbon metabolism, and Glyoxylate metabolism and glycine degradation
17.m07239, 17.m07312, 17.m07637, BBOV_III007780, 17.m07690, BBOV_III007950, 17.m07717, 17.m08005, 23.m05761, 23.m06243, BBOV_IV005280, 23.m05858, 23.m06369, 23.m06144, 23.m06017, 23.m06335, BBOV_IV010490, 18.m06002, 18.m06090, 18.m06098, 18.m06204, 18.m06510, 18.m06571, 21.m03045, 21.m02735, 19.m02351, 16.m00773, BbLDH -> Carbon metabolism, and Branched-chain amino acid catabolism
17.m07312, 17.m07637, BBOV_III007780, 17.m07717, 17.m08005, 23.m06243, BBOV_IV005280, 23.m05858, 23.m06369, 23.m06335, BBOV_IV010490, 18.m06098, 18.m06571, 19.m02351, BbLDH -> Citric acid cycle (TCA cycle), and Mitochondrial tricarboxylic acid cycle enzyme complex
17.m07637, BBOV_III007780, 17.m08005, BBOV_IV005280, 23.m06369, BBOV_IV010490, 18.m06571, BbLDH -> Tricarboxylic acid cycle
17.m07312, 17.m07717, 23.m06243, 23.m05858, 23.m06335, 18.m06098, 19.m02351 -> Dihydrolipoyl dehydrogenase complex, and Biotin-requiring enzyme
17.m07690, BBOV_III007950, 23.m05761, 23.m06017, 18.m06002, 18.m06090, 18.m06204, 18.m06510, 21.m03045, 21.m02735, 16.m00773 -> Glycolysis
17.m07690, BBOV_III007950, 23.m06017, 18.m06090, 18.m06204 -> Glycolysis
23.m06492, 18.m06304, 21.m03028, 19.m02170, BBOV_I000410 -> Propanoate metabolism, and ANL, N-terminal domain
17.m07076, 17.m07840, 17.m07944, BBOV_IV010390, 18.m06166, 19.m02385 -> Arginine biosynthesis, and Pyruvate
17.m07169, 17.m07620, BBOV_IV004560, 23.m06426, 19.m02398, 19.m02257 -> Mixed, incl. Glycine metabolic process, and Signaling by Retinoic Acid
17.m07066, 17.m10664, 17.m07147, 17.m07338, 17.m07473, 17.m07574, 17.m07611, 17.m07618, 17.m07839, 17.m07880, 23.m05833, BBOV_IV005560, 23.m06239, BBOV_IV006460, 23.m05893, 23.m06167, 23.m06540, 23.m06273, 23.m05818, 18.m06049, 18.m06210, 18.m06234, 18.m06240, 18.m06334, 18.m06402, 18.m06412, 18.m06444, 18.m06482, 18.m06509, 18.m06597, 18.m06623, 18.m06637, 21.m03059, 21.m03048, 21.m02778, 19.m02028, 19.m02033, 19.m02176 -> Metabolism of nucleotides, and Purine metabolism
17.m07066, 17.m10664, 17.m07338, 17.m07574, 17.m07839, 23.m05833, BBOV_IV005560, 23.m06239, 23.m05893, 23.m06540, 23.m05818, 18.m06049, 18.m06334, 18.m06402, 18.m06412, 18.m06482, 18.m06597, 21.m03059, 21.m03048, 19.m02028, 19.m02033 -> Nucleotide biosynthesis, and Pyrimidine metabolism
17.m10664, 17.m07338, 17.m07839, 23.m05833, BBOV_IV005560, 23.m05893, 23.m06540, 23.m05818, 18.m06402, 18.m06412, 18.m06482, 18.m06597, 21.m03059, 19.m02028, 19.m02033 -> Nucleotide biosynthesis, and Metal-dependent hydrolase
17.m10664, BBOV_IV005560, 23.m05893, 23.m06540, 18.m06402, 18.m06412 -> Purine ribonucleoside monophosphate biosynthesis, and AMP metabolic process
17.m07338, 17.m07839, 18.m06482, 18.m06597, 19.m02033 -> Pyrimidine-containing compound metabolic process
17.m07066, 17.m07574, 23.m06239, 18.m06049, 18.m06334, 21.m03048 -> Interconversion of nucleotide di- and triphosphates, and Depyrimidination
17.m07147, 17.m07473, 17.m07611, 17.m07618, 17.m07880, BBOV_IV006460, 23.m06167, 23.m06273, 18.m06210, 18.m06234, 18.m06240, 18.m06444, 18.m06509, 18.m06623, 18.m06637, 21.m02778, 19.m02176 -> Purine metabolism
17.m07473, 18.m06210, 18.m06234, 18.m06240, 18.m06444 -> Bis(5-nucleosyl)-tetraphosphatase, and CTP metabolic process
BBOV_IV006460, 23.m06273, 18.m06637, 21.m02778, 19.m02176 -> Ribonucleoside-diphosphate reductase activity, and Adenylate kinase/UMP-CMP kinase
17.m07240, 17.m07826, 21.m02774, 21.m02850, 19.m02133, 17.m07761 -> Pyridine nucleotide metabolic process, and Infection with Mycobacterium tuberculosis
17.m07096, 17.m07152, 17.m07161, 17.m07315, BBOV_III003930, 17.m10547, 17.m07545, 17.m07650, 17.m07719, 17.m07741, 17.m07771, 17.m07813, BBOV_III009630, 17.m07907, BBOV_III010590, BBOV_III010810, BBOV_IV005450, BBOV_IV005460, 23.m06532, BBOV_IV006070, 23.m05809, 23.m06471, 23.m06072, 23.m05871, 23.m06232, 23.m06282, BBOV_IV009800, BBOV_IV009980, 23.m06327, 23.m06021, 23.m06477, BBOV_II001650, 18.m06148, 18.m06161, 18.m06216, 18.m06261, 18.m06264, 18.m06332, 18.m06381, 18.m06382, 18.m06424, BBOV_II006670, 18.m06584, 21.m02927, 21.m03062, 19.m02163, 19.m02088, 19.m02256, BBOV_I000230, 16.m00755, 14.m00026, BBOV_V000340, BBOV_V000410, BBOV_V000430 -> Structural constituent of ribosome
17.m07042, 17.m07060, 17.m07167, 17.m07248, 17.m07330, 17.m07542, 17.m07787, 17.m07925, 23.m06218, 18.m06572, 18.m06585, 18.m06611, 18.m06617, 21.m02768, 21.m03056, 16.m00760, 16.m00718, 16.m00941 -> Ubiquinol biosynthesis, and Terpenoid metabolic process
17.m07060, 17.m07167, 17.m07248, 17.m07330, 17.m07925, 23.m06218, 18.m06572, 18.m06585, 21.m03056, 16.m00760 -> Isoprenoid biosynthetic process, and Transketolase, C-terminal domain
